A KEGG organism pathway
Organism: Bordetella bronchiseptica S798 (Prokaryotes > Bacteria > Betaproteobacteria > Bordetella)
Derived from the reference map by orthology, which does not show that the pathway is active here.

[Reaction sequence 1 (genes listed for only part of it)]
1. L-Leucine <=> 4-Methyl-2-oxopentanoate. L-Leucine + 2-Oxoglutarate <=> 4-Methyl-2-oxopentanoate + L-Glutamate (R01090, EC 2.6.1.42). Catalysed by branched-chain amino acid aminotransferase: BBS798_3572, ilvE (BBS798_3779).
2. 4-Methyl-2-oxopentanoate + Enzyme N6-(lipoyl)lysine => [Dihydrolipoyllysine-residue (2-methylpropanoyl)transferase] S-(3-methylbutanoyl)dihydrolipoyllysine. Reaction R07601 then R07602. No gene is listed for this step.
3. [Dihydrolipoyllysine-residue (2-methylpropanoyl)transferase] S-(3-methylbutanoyl)dihydrolipoyllysine => 3-Methylbutanoyl-CoA + Enzyme N6-(dihydrolipoyl)lysine. Reaction R04097. No gene is listed for this step.
4. Enzyme N6-(dihydrolipoyl)lysine => Enzyme N6-(lipoyl)lysine. Enzyme N6-(dihydrolipoyl)lysine + NAD+ <=> Enzyme N6-(lipoyl)lysine + NADH + H+ (R07618, EC 1.8.1.4). Catalysed by dihydrolipoyl dehydrogenase: lpdA (BBS798_2369), BBS798_2840, odhL (BBS798_3446), lpdA (BBS798_4471).
5. From the product of step 3: 3-Methylbutanoyl-CoA => 3-Methylcrotonyl-CoA. 3-Methylbutanoyl-CoA + FAD <=> 3-Methylcrotonyl-CoA + FADH2 (R04095, EC 1.3.8.4, 1.3.8.7). Catalysed by acyl-CoA dehydrogenase: BBS798_0555, BBS798_0565, BBS798_0593, BBS798_1066, BBS798_1233, BBS798_2105, BBS798_2963, BBS798_4191, BBS798_4478; isovaleryl-CoA dehydrogenase: ivd (BBS798_4723).
6. 3-Methylcrotonyl-CoA => 3-Methylglutaconyl-CoA. ATP + 3-Methylcrotonyl-CoA + HCO3- <=> ADP + Orthophosphate + 3-Methylglutaconyl-CoA (R04138, EC 6.4.1.4). Catalysed by 3-methylcrotonyl-CoA carboxylase alpha subunit: accA (BBS798_4727); 3-methylcrotonyl-CoA carboxylase beta subunit: accB (BBS798_4726).
7. 3-Methylglutaconyl-CoA <=> (S)-3-Hydroxy-3-methylglutaryl-CoA. (S)-3-Hydroxy-3-methylglutaryl-CoA <=> 3-Methylglutaconyl-CoA + H2O (R02085, EC 4.2.1.18). Catalysed by methylglutaconyl-CoA hydratase: BBS798_2865.
8. (S)-3-Hydroxy-3-methylglutaryl-CoA => Acetoacetate. (S)-3-Hydroxy-3-methylglutaryl-CoA <=> Acetyl-CoA + Acetoacetate (R01360, EC 4.1.3.4). Catalysed by hydroxymethylglutaryl-CoA lyase: hmgcL (BBS798_0238), BBS798_0506, BBS798_0606, hmgL (BBS798_0692), hmgL (BBS798_2955).

[Further reactions]
- (S)-2-Methylbutanoyl-CoA => 2-Methylbut-2-enoyl-CoA. (S)-2-Methylbutanoyl-CoA + Acceptor <=> 2-Methylbut-2-enoyl-CoA + Reduced acceptor (R03172, EC 1.3.8.7). Catalysed by acyl-CoA dehydrogenase: BBS798_0555, BBS798_0565, BBS798_0593, BBS798_1066, BBS798_1233, BBS798_2105, BBS798_2963, BBS798_4191, BBS798_4478.
- 2-Methylbut-2-enoyl-CoA => (2S,3S)-3-Hydroxy-2-methylbutanoyl-CoA. (2S,3S)-3-Hydroxy-2-methylbutanoyl-CoA <=> 2-Methylbut-2-enoyl-CoA + H2O (R04204, EC 4.2.1.17). Catalysed by enoyl-CoA hydratase: BBS798_4390; 3-hydroxyacyl-CoA dehydrogenase / enoyl-CoA hydratase / 3-hydroxybutyryl-CoA epimerase: BBS798_1695.
- (2S,3S)-3-Hydroxy-2-methylbutanoyl-CoA <=> 2-Methylacetoacetyl-CoA. (2S,3S)-3-Hydroxy-2-methylbutanoyl-CoA + NAD+ <=> 2-Methylacetoacetyl-CoA + NADH + H+ (R04203, EC 1.1.1.35). Catalysed by 3-hydroxyacyl-CoA dehydrogenase / enoyl-CoA hydratase / 3-hydroxybutyryl-CoA epimerase: BBS798_1695.
- 2-Methylacetoacetyl-CoA => Propanoyl-CoA + Acetyl-CoA. Propanoyl-CoA + Acetyl-CoA <=> CoA + 2-Methylacetoacetyl-CoA (R00927, EC 2.3.1.16). Catalysed by acetyl-CoA acyltransferase: BBS798_1054, BBS798_1692, BBS798_4543.
- Acetyl-CoA <=> Acetoacetyl-CoA. 2 Acetyl-CoA <=> CoA + Acetoacetyl-CoA (R00238, EC 2.3.1.16, 2.3.1.9). Catalysed by acetyl-CoA C-acetyltransferase: BBS798_0538, BBS798_0552, BBS798_0588, BBS798_0643, BBS798_1696, BBS798_2604, BBS798_2972, BBS798_3196, BBS798_3378, BBS798_4028, BBS798_4580, BBS798_4725; acetyl-CoA acyltransferase: BBS798_1054, BBS798_1692, BBS798_4543.
- 2-Methylpropanoyl-CoA => 2-Methylprop-2-enoyl-CoA. 2-Methylpropanoyl-CoA + Acceptor <=> 2-Methylprop-2-enoyl-CoA + Reduced acceptor (R02661, EC 1.3.8.7). Catalysed by acyl-CoA dehydrogenase: BBS798_0555, BBS798_0565, BBS798_0593, BBS798_1066, BBS798_1233, BBS798_2105, BBS798_2963, BBS798_4191, BBS798_4478.
- 2-Methylprop-2-enoyl-CoA => (S)-3-Hydroxyisobutyryl-CoA. 2-Methylprop-2-enoyl-CoA + H2O <=> (S)-3-Hydroxyisobutyryl-CoA (R04224, EC 4.2.1.17). Catalysed by enoyl-CoA hydratase: BBS798_4390; 3-hydroxyacyl-CoA dehydrogenase / enoyl-CoA hydratase / 3-hydroxybutyryl-CoA epimerase: BBS798_1695.
- (S)-3-Hydroxyisobutyrate <=> (S)-Methylmalonate semialdehyde. (S)-3-Hydroxyisobutyrate + NAD+ <=> (S)-Methylmalonate semialdehyde + NADH + H+ (R05066, EC 1.1.1.31). Catalysed by 3-hydroxyisobutyrate dehydrogenase: BBS798_0360, BBS798_0627, BBS798_0948, mmsB (BBS798_2462), BBS798_2504, BBS798_4002.
- (S)-Methylmalonate semialdehyde => Methylmalonate. (S)-Methylmalonate semialdehyde + NAD+ + H2O <=> Methylmalonate + NADH + H+ (R03869, EC 1.2.1.3). Catalysed by aldehyde dehydrogenase (NAD+): BBS798_0625, BBS798_0722, BBS798_4743.
- Methylmalonate => (R)-Methylmalonyl-CoA. Methylmalonate + CoA + ATP <=> (R)-Methylmalonyl-CoA + AMP + Diphosphate (R03383, EC 6.2.1.-). Catalysed by malonyl-CoA/methylmalonyl-CoA synthetase: BBS798_3191.
- 3-Methylcrotonyl-CoA <=> 3-Hydroxyisovaleryl-CoA. 3-Hydroxyisovaleryl-CoA <=> 3-Methylcrotonyl-CoA + H2O (R04137, EC 4.2.1.17). Catalysed by enoyl-CoA hydratase: BBS798_4390; 3-hydroxyacyl-CoA dehydrogenase / enoyl-CoA hydratase / 3-hydroxybutyryl-CoA epimerase: BBS798_1695.
- Acetoacetate <=> Acetoacetyl-CoA. Succinyl-CoA + Acetoacetate <=> Succinate + Acetoacetyl-CoA (R00410, EC 2.8.3.5). Catalysed by 3-oxoacid CoA-transferase subunit A: scoA (BBS798_0357), BBS798_3497; 3-oxoacid CoA-transferase subunit B: scoB (BBS798_0356), BBS798_3496.
- L-Valine <=> 3-Methyl-2-oxobutanoic acid. L-Valine + 2-Oxoglutarate <=> 3-Methyl-2-oxobutanoic acid + L-Glutamate (R01214, EC 2.6.1.42). Catalysed by branched-chain amino acid aminotransferase: BBS798_3572, ilvE.
- 2-Methyl-3-oxopropanoate => Propanoyl-CoA. 2-Methyl-3-oxopropanoate + CoA + NAD+ <=> Propanoyl-CoA + CO2 + NADH + H+ (R00922, EC 1.2.1.27). Catalysed by malonate-semialdehyde dehydrogenase (acetylating) / methylmalonate-semialdehyde dehydrogenase: mmsA (BBS798_0841), BBS798_2765, BBS798_3512.
- L-Isoleucine <=> (S)-3-Methyl-2-oxopentanoic acid. L-Isoleucine + 2-Oxoglutarate <=> (S)-3-Methyl-2-oxopentanoic acid + L-Glutamate (R02199, EC 2.6.1.42). Catalysed by branched-chain amino acid aminotransferase: BBS798_3572, ilvE.
- L-3-Aminoisobutanoate <=> (S)-Methylmalonate semialdehyde. L-Alanine + (S)-Methylmalonate semialdehyde <=> Pyruvate + L-3-Aminoisobutanoate (R04187, EC 2.6.1.18). Catalysed by beta-alanine--pyruvate transaminase: BBS798_0842.
- L-3-Aminoisobutanoate <=> (S)-Methylmalonate semialdehyde. L-3-Aminoisobutanoate + 2-Oxoglutarate <=> (S)-Methylmalonate semialdehyde + L-Glutamate (R04188, EC 2.6.1.22). Catalysed by 4-aminobutyrate aminotransferase / (S)-3-amino-2-methylpropionate transaminase / 5-aminovalerate transaminase: BBS798_1781.

The pathway described above: Valine, leucine and isoleucine degradation - Bordetella bronchiseptica S798
KEGG pathway bbx00280
Class: Metabolism > Amino acid metabolism
